Predicted complex LAMB3-LARGE1-PLAUR-PXDN
Organism: Homo sapiens
Complex Portal accession: CPX-11388

Components:
- LARGE1 (Xylosyl- and glucuronyltransferase LARGE1, UniProt O95461)
- PLAUR (Urokinase plasminogen activator surface receptor, UniProt Q03405)
- LAMB3 (Laminin subunit beta-3, UniProt Q13751)
- PXDN (Peroxidasin homolog, UniProt Q92626)

hu.MAP: huMAP3_09414.1
Evidence: machine learning method evidence used in automatic assertion (ECO:0008004)